MapMan bin: RNA processing > RNA 3'-end processing > mRNA polyadenylation > Cleavage Factor I (CF-Im) complex > component CPFS5/CFIm25
Species: Brassica rapa
Database: MapMan bin assignment (PLAZA 5.0)
Identifier: 16.3.1.4.1
Parent bin: RNA processing > RNA 3'-end processing > mRNA polyadenylation > Cleavage Factor I (CF-Im) complex

Genes assigned to this bin (4):
BraA01t00782Z, BraA03t14679Z, BraA01t01636Z, BraA08t34059Z
